Peptidoglycan biosynthesis in Halosaccharopolyspora lacisalsi

Class: Cell wall biogenesis. Proteins placed by automatic annotation (unreviewed entries).

Member: D-alanine--D-alanine ligase (EC 6.3.2.4). Genes: ddl (FHX42_000537, A0A839DWS8)
  2 D-alanine + ATP = D-alanyl-D-alanine + ADP + phosphate + H(+) [RHEA:11224]
Member: UDP-N-acetylmuramate dehydrogenase (EC 1.3.1.98). Genes: murB (FHX42_004567, A0A839E1N4)
  UDP-N-acetyl-alpha-D-muramate + NADP(+) = UDP-N-acetyl-3-O-(1-carboxyvinyl)-alpha-D-glucosamine + NADPH + H(+) [RHEA:12248]
Member: glutamate racemase (EC 5.1.1.3). Genes: murI (FHX42_000430, A0A839DVA6)
  L-glutamate = D-glutamate [RHEA:12813]
Member: UDP-N-acetylmuramoyl-L-alanine--D-glutamate ligase (EC 6.3.2.9). Genes: murD (FHX42_000746, A0A839DVH9)
  UDP-N-acetyl-alpha-D-muramoyl-L-alanine + D-glutamate + ATP = UDP-N-acetyl-alpha-D-muramoyl-L-alanyl-D-glutamate + ADP + phosphate + H(+) [RHEA:16429]
Member: UDP-N-acetylglucosamine 1-carboxyvinyltransferase (EC 2.5.1.7). Genes: murA (FHX42_002553, A0A839DT96)
  phosphoenolpyruvate + UDP-N-acetyl-alpha-D-glucosamine = UDP-N-acetyl-3-O-(1-carboxyvinyl)-alpha-D-glucosamine + phosphate [RHEA:18681]
Member: UDP-N-acetylmuramate--L-alanine ligase (EC 6.3.2.8). Genes: murC (FHX42_000749, A0A839DR28)
  UDP-N-acetyl-alpha-D-muramate + L-alanine + ATP = UDP-N-acetyl-alpha-D-muramoyl-L-alanine + ADP + phosphate + H(+) [RHEA:23372]
Member: UDP-N-acetylmuramoyl-L-alanyl-D-glutamate--2,6-diaminopimelate ligase (EC 6.3.2.13). Genes: murE (FHX42_000743, A0A839DPJ6)
  UDP-N-acetyl-alpha-D-muramoyl-L-alanyl-D-glutamate + meso-2,6-diaminopimelate + ATP = UDP-N-acetyl-alpha-D-muramoyl-L-alanyl-gamma-D-glutamyl-meso-2,6-diaminopimelate + ADP + phosphate + H(+) [RHEA:23676]
Member: UDP-N-acetylmuramoyl-tripeptide--D-alanyl-D-alanine ligase (EC 6.3.2.10). Genes: murF (FHX42_000744, A0A839DVT7)
  D-alanyl-D-alanine + UDP-N-acetyl-alpha-D-muramoyl-L-alanyl-gamma-D-glutamyl-meso-2,6-diaminopimelate + ATP = UDP-N-acetyl-alpha-D-muramoyl-L-alanyl-gamma-D-glutamyl-meso-2,6-diaminopimeloyl-D-alanyl-D-alanine + ADP + phosphate + H(+) [RHEA:28374]
Member: phospho-N-acetylmuramoyl-pentapeptide-transferase (EC 2.7.8.13). Genes: mraY (FHX42_000745, A0A839DT13)
  UDP-N-acetyl-alpha-D-muramoyl-L-alanyl-gamma-D-glutamyl-meso-2,6-diaminopimeloyl-D-alanyl-D-alanine + di-trans,octa-cis-undecaprenyl phosphate = di-trans,octa-cis-undecaprenyl diphospho-N-acetyl-alpha-D-muramoyl-L-alanyl-D-glutamyl-meso-2,6-diaminopimeloyl-D-alanyl-D-alanine + UMP [RHEA:28386]
Member: undecaprenyldiphospho-muramoylpentapeptide beta-N-acetylglucosaminyltransferase (EC 2.4.1.227). Genes: murG (FHX42_000748, A0A839DRR0)
  di-trans,octa-cis-undecaprenyl diphospho-N-acetyl-alpha-D-muramoyl-L-alanyl-D-glutamyl-meso-2,6-diaminopimeloyl-D-alanyl-D-alanine + UDP-N-acetyl-alpha-D-glucosamine = di-trans,octa-cis-undecaprenyl diphospho-[N-acetyl-alpha-D-glucosaminyl-(1->4)]-N-acetyl-alpha-D-muramoyl-L-alanyl-D-glutamyl-meso-2,6-diaminopimeloyl-D-alanyl-D-alanine + UDP + H(+) [RHEA:31227]
Member: lipid II isoglutaminyl synthase (glutamine-hydrolyzing) (EC 6.3.5.13); glutaminase (EC 3.5.1.2). Genes: gatD (FHX42_001966, A0A839DV27)
  beta-D-GlcNAc-(1->4)-Mur2Ac(oyl-L-Ala-gamma-D-Glu-L-Lys-D-Ala-D-Ala)-di-trans,octa-cis-undecaprenyl diphosphate + L-glutamine + ATP + H2O = beta-D-GlcNAc-(1->4)-Mur2Ac(oyl-L-Ala-D-isoglutaminyl-L-Lys-D-Ala-D-Ala)-di-trans,octa-cis-undecaprenyl diphosphate + L-glutamate + ADP + phosphate + H(+) [RHEA:57928]
  L-glutamine + H2O = L-glutamate + NH4(+) [RHEA:15889]
Member: lipid II isoglutaminyl synthase (glutamine-hydrolyzing) (EC 6.3.5.13). Genes: murT (FHX42_001965, A0A839E0W6)
  beta-D-GlcNAc-(1->4)-Mur2Ac(oyl-L-Ala-gamma-D-Glu-L-Lys-D-Ala-D-Ala)-di-trans,octa-cis-undecaprenyl diphosphate + L-glutamine + ATP + H2O = beta-D-GlcNAc-(1->4)-Mur2Ac(oyl-L-Ala-D-isoglutaminyl-L-Lys-D-Ala-D-Ala)-di-trans,octa-cis-undecaprenyl diphosphate + L-glutamate + ADP + phosphate + H(+) [RHEA:57928]
  beta-D-GlcNAc-(1->4)-Mur2Ac(oyl-L-Ala-gamma-D-O-P-Glu-L-Lys-D-Ala-D-Ala)-di-trans,octa-cis-undecaprenyl diphosphate + NH4(+) = beta-D-GlcNAc-(1->4)-Mur2Ac(oyl-L-Ala-D-isoglutaminyl-L-Lys-D-Ala-D-Ala)-di-trans,octa-cis-undecaprenyl diphosphate + phosphate + H(+) [RHEA:57932]
  beta-D-GlcNAc-(1->4)-Mur2Ac(oyl-L-Ala-gamma-D-Glu-L-Lys-D-Ala-D-Ala)-di-trans,octa-cis-undecaprenyl diphosphate + ATP = beta-D-GlcNAc-(1->4)-Mur2Ac(oyl-L-Ala-gamma-D-O-P-Glu-L-Lys-D-Ala-D-Ala)-di-trans,octa-cis-undecaprenyl diphosphate + ADP [RHEA:59488]
Other members. Genes: FHX42_000548 (A0A839DR57), FHX42_000495 (A0A839DSC1), FHX42_004564 (A0A839E289), FHX42_004856 (A0A839E338)
